MapMan bin: Cell cycle organisation > mitosis and meiosis > metaphase to anaphase transition > Anaphase-Promoting Complex/Cyclosome (APC/C)-dependent ubiquitination > APC/C E3 ubiquitin protein ligase complex > arc lamp subcomplex > component APC7
Species: Gossypium hirsutum
Database: MapMan bin assignment (PLAZA 5.0)
Identifier: 13.3.3.1.1.2.3
Parent bin: Cell cycle organisation > mitosis and meiosis > metaphase to anaphase transition > Anaphase-Promoting Complex/Cyclosome (APC/C)-dependent ubiquitination > APC/C E3 ubiquitin protein ligase complex > arc lamp subcomplex

Genes assigned to this bin (2):
- Gohir.A10G161600
- Gohir.D10G168100
